Organism: Beta vulgaris subsp. vulgaris
Source: MapMan bin assignment (MapMan store resource 534)

Genes assigned to this bin (1):
- bv6_138510_wghk

MapMan bin: RNA processing > RNA modification > tRNA maturation > tRNA methylation > tRNA cytidine-methyltransferase (TRM4)
Identifier: 16.2.4.12.9
Parent bin: RNA processing > RNA modification > tRNA maturation > tRNA methylation
